Clusters of the STRING functional association network
Organism: Felis catus

Defense response to virus, and HIN-200/IF120x: OAS1, OAS3, OAS2, DDX58, DDX41, STING1, DHX58, MORC3, RNF19B, SERINC5, IFNB1, ISG20, IRF3, HERC5, EIF2AK2, IFIT5, TRIM25, SHFL, OASL, IFIT2, SAMHD1, IFI44L, BPIFA1, IFIH1, M3X122_FELCA, IFIT3, TRIM6, SAMD9L, N4BP1, IFI44, CMTR1, BST2, TLR3, RNF213, RSAD2, IFI6, TRIM5, ISG15, PNRC1, LOC101099332, TRIM21, EPSTI1, MAVS, MORC4, TICAM1, CGAS, IRF7, RTP4, HERC6, TRANK1, IFIT1, ADAR, MX1, USP18, ZBP1, ENSFCAP00000060608, LOC109502451, IFI16
Negative regulation of viral genome replication, and Defense response to virus: OAS1, OAS3, OAS2, DDX58, DDX41, STING1, DHX58, MORC3, RNF19B, IFNB1, ISG20, IRF3, HERC5, EIF2AK2, IFIT5, TRIM25, SHFL, OASL, IFIT2, IFI44L, BPIFA1, IFIH1, IFIT3, SAMD9L, N4BP1, IFI44, BST2, TLR3, RNF213, RSAD2, IFI6, ISG15, LOC101099332, TRIM21, EPSTI1, MAVS, MORC4, TICAM1, CGAS, IRF7, RTP4, HERC6, TRANK1, IFIT1, ADAR, MX1, USP18, ZBP1, ENSFCAP00000060608, LOC109502451, IFI16
Negative regulation of viral genome replication, and Defense response to virus: OAS1, OAS3, OAS2, DDX58, DDX41, STING1, DHX58, IFNB1, ISG20, IRF3, HERC5, EIF2AK2, IFIT5, TRIM25, OASL, IFIT2, IFI44L, BPIFA1, IFIH1, IFIT3, SAMD9L, IFI44, BST2, TLR3, RSAD2, IFI6, ISG15, LOC101099332, TRIM21, EPSTI1, MAVS, TICAM1, CGAS, IRF7, RTP4, IFIT1, MX1, USP18, ZBP1, ENSFCAP00000060608, LOC109502451, IFI16
Mixed, incl. Negative regulation of viral genome replication, and MyD88-independent toll-like receptor signaling pathway: OAS1, OAS3, OAS2, DDX58, DHX58, IFNB1, ISG20, IRF3, HERC5, EIF2AK2, IFIT5, TRIM25, OASL, IFIT2, IFI44L, BPIFA1, IFIH1, IFIT3, SAMD9L, IFI44, BST2, TLR3, RSAD2, IFI6, ISG15, LOC101099332, EPSTI1, MAVS, TICAM1, IRF7, RTP4, IFIT1, MX1, USP18, ZBP1
Mixed, incl. Negative regulation of viral genome replication, and MyD88-independent toll-like receptor signaling pathway: DDX58, DHX58, IFNB1, ISG20, IRF3, HERC5, EIF2AK2, IFIT5, TRIM25, OASL, IFIT2, IFI44L, IFIH1, IFIT3, SAMD9L, IFI44, TLR3, RSAD2, IFI6, ISG15, LOC101099332, EPSTI1, MAVS, TICAM1, IRF7, RTP4, IFIT1, MX1, USP18, ZBP1
Mixed, incl. Negative regulation of viral genome replication, and MyD88-independent toll-like receptor signaling pathway: DDX58, DHX58, IFNB1, ISG20, IRF3, HERC5, EIF2AK2, TRIM25, OASL, IFIT2, IFIH1, IFIT3, IFI44, TLR3, RSAD2, IFI6, ISG15, LOC101099332, MAVS, TICAM1, IRF7, IFIT1, MX1, USP18
Antiviral mechanism by IFN-stimulated genes, and Regulation of toll-like receptor 7 signaling pathway: DDX58, HERC5, EIF2AK2, OASL, IFIT3, IFI44, RSAD2, ISG15, LOC101099332, IFIT1, MX1, USP18
ISG15 antiviral mechanism: DDX58, EIF2AK2, ISG15, IFIT1, MX1, USP18
TICAM1-dependent activation of IRF3/IRF7, and TIR domain-containing adapter molecule 1/2: IFNB1, IRF3, TLR3, TICAM1, IRF7
2-5-oligoadenylate synthetase activity, and Regulation of liquid surface tension: OAS1, OAS3, OAS2, BPIFA1, BST2
STING mediated induction of host immune responses, and HIN-200/IF120x: DDX41, STING1, TRIM21, CGAS, IFI16
Mixed, incl. MICRORCHIDIA ATPase family, and Zinc finger, RZ-type: MORC3, RNF19B, N4BP1, RNF213, MORC4, HERC6
Mixed, incl. Cap mRNA methylation, and dGTP catabolic process: SERINC5, SAMHD1, M3X122_FELCA, TRIM6, CMTR1, TRIM5, PNRC1
Mixed, incl. Prolactin receptor signaling, and D domain of beta-TrCP: FBXW7, PER1, FBXO4, RBX1, CUL1, BTRC, FBXO2, FBXW11, SKP2, SKP1
Mixed, incl. Cortexin, and Domain of unknown function (DUF1693): LY6E, CDKL4, TENT5C, CTXN1, LOC101086846, SYPL1
Regulation of BACH1 activity: RBX1, CUL1, FBXW11, SKP2, SKP1
Mixed, incl. C-type lectin-like/link domain superfamily, and Retinoic acid early-inducible protein 1: LOC101082237, STYK1, CD5L, MRC2, NCR2, CD207, CLEC2D, SH3BP1, PLA2R1, M3X555_FELCA, KLRF2, CD1E, TIMD4, CLEC4F, LOC101100897, MSR1, LOC109501446, ENSFCAP00000047951, NCR1, MRC1, ARHGAP44, ENSFCAP00000053963, ENSFCAP00000053973, LOC102899212, ENSFCAP00000056181, LOC105260590, ENSFCAP00000057093, ENSFCAP00000058753, ENSFCAP00000059272, CLEC2A, ENSFCAP00000060460, SCART1, KLRK1, LOC101093312
Mixed, incl. Natural killer cell receptor-like, C-type lectin-like domain, and Retinoic acid early-inducible protein 1: LOC101082237, STYK1, NCR2, CLEC2D, M3X555_FELCA, KLRF2, LOC101100897, LOC109501446, ENSFCAP00000047951, NCR1, ENSFCAP00000053963, ENSFCAP00000053973, LOC102899212, LOC105260590, ENSFCAP00000057093, ENSFCAP00000058753, ENSFCAP00000059272, CLEC2A, KLRK1, LOC101093312
Mixed, incl. Retinoic acid early-inducible protein 1, and Negative regulation of lymphocyte chemotaxis: LOC101082237, NCR2, M3X555_FELCA, NCR1, ENSFCAP00000053963, ENSFCAP00000053973, LOC102899212, LOC105260590, KLRK1, LOC101093312
Retinoic acid early-inducible protein 1, and Negative regulation of lymphocyte chemotaxis: LOC101082237, ENSFCAP00000053963, LOC102899212, LOC105260590, KLRK1
Mixed, incl. Kinesin-like protein KIF11-like, and Kinetochore assembly: KIF20A, KIF11, KIF15, SPAG5, TOP2A, KIF2C, NUSAP1, DLGAP5, ASPM, CENPE, HJURP, CENPF
Natural killer cell receptor-like, C-type lectin-like domain: KLRF2, LOC109501446, ENSFCAP00000058753, ENSFCAP00000059272, CLEC2A
Mixed, incl. Rho GTPase-activating protein 17/44/SH3BP1-like, and CD209-like, C-type lectin-like domain: CD5L, MRC2, CD207, SH3BP1, PLA2R1, CD1E, TIMD4, CLEC4F, MSR1, MRC1, ARHGAP44, SCART1
Mixed, incl. CD209-like, C-type lectin-like domain, and Antigen processing and presentation of lipid antigen via MHC class Ib: CD5L, CD207, CD1E, TIMD4, CLEC4F, SCART1
Rho GTPase-activating protein 17/44/SH3BP1-like, and Fibronectin type 2 domain: MRC2, SH3BP1, PLA2R1, MSR1, MRC1, ARHGAP44
Mixed, incl. Neurofascin interactions, and Spectrin: MRVI1, SPTBN4, ITPR1, SPTB, ITPR2, ANK2, PTPRG, CNTN2, SPTBN2, L1CAM, ANKDD1B, GLDN, CNTNAP1, ITPR3, RNF146, NCAM2, SH3BP2, ANK3, ANK1, TNKS, CNTN3, SPTAN1, PRNP, SPTBN1, CNTN1, NFASC, NRCAM, SPTA1, CF1H1orf43, CNTNAP2, TNKS2, NCAM1, CHL1, ANKRD60, ENSFCAP00000052123
Mixed, incl. Spectrin, and Neurofascin interactions: MRVI1, SPTBN4, ITPR1, SPTB, ITPR2, ANK2, SPTBN2, ANKDD1B, ITPR3, RNF146, SH3BP2, ANK3, ANK1, TNKS, SPTAN1, SPTBN1, SPTA1, TNKS2, ANKRD60, ENSFCAP00000052123
Mixed, incl. Spectrin, and Protein poly-ADP-ribosylation: SPTBN4, SPTB, SPTBN2, ANKDD1B, RNF146, SH3BP2, TNKS, SPTAN1, SPTBN1, SPTA1, TNKS2, ANKRD60, ENSFCAP00000052123
Spectrin: SPTBN4, SPTB, SPTBN2, SPTAN1, SPTA1
Ankyrin, UPA domain, and Inositol 1,4,5-trisphosphate receptor: MRVI1, ITPR1, ITPR2, ANK2, ITPR3, ANK3, ANK1
Mixed, incl. Bravo-like intracellular region, and Neural cell adhesion: CNTN2, L1CAM, GLDN, CNTNAP1, NCAM2, PRNP, CNTN1, NFASC, NRCAM, CNTNAP2, NCAM1
Mixed, incl. Neural cell adhesion, and Contactin-1/2, immunoglobulin domain 2: CNTN2, L1CAM, NCAM2, PRNP, CNTNAP2, NCAM1
Bravo-like intracellular region, and Contactin-1/2, immunoglobulin domain 2: GLDN, CNTNAP1, CNTN1, NFASC, NRCAM
Mixed, incl. Erythrocytes take up oxygen and release carbon dioxide, and L-methionine salvage from methylthioadenosine: APIP, SLC4A1, M3W0R2_FELCA, TMOD4, AHSP, GYPC, MRI1, EPB42, SLC4A2, ADI1, ADD2, STOM, ADD1, CA1, SLC26A7, CUZD1, MTAP, TRIM10, HBQ1, GYPA, ADD3, EPB41, DMTN, ENOPH1, HBM, LOC101095082, HP, MPP1, CA2, TGM2, RHAG, HBE1, LOC101097290
Mixed, incl. Erythrocytes take up oxygen and release carbon dioxide, and Hemoglobin binding: SLC4A1, M3W0R2_FELCA, AHSP, EPB42, SLC4A2, STOM, CA1, SLC26A7, CUZD1, TRIM10, HBQ1, GYPA, HBM, HP, CA2, TGM2, RHAG, HBE1, LOC101097290
Mixed, incl. Erythrocytes take up oxygen and release carbon dioxide, and Transglutaminase, active site: SLC4A1, AHSP, EPB42, SLC4A2, STOM, CA1, SLC26A7, TRIM10, GYPA, CA2, TGM2, RHAG
Hemoglobin binding, and Band 7/stomatin-like, conserved site: SLC4A1, AHSP, EPB42, STOM, RHAG
Hemoglobin complex: HBQ1, HBM, HP, HBE1, LOC101097290
L-methionine salvage from methylthioadenosine, and Class II aldolase/adducin N-terminal: APIP, TMOD4, GYPC, MRI1, ADI1, ADD2, ADD1, MTAP, ADD3, EPB41, DMTN, ENOPH1, LOC101095082, MPP1
Class II aldolase/adducin N-terminal, and Platelet dense tubular network: TMOD4, ADD2, ADD1, ADD3, DMTN
